XMP biosynthesis via de novo pathway in Blastopirellula marina

Class: Purine metabolism. Proteins placed by automatic annotation (unreviewed entries).

Sub-pathway: XMP from IMP
Step 1 of 1: IMP dehydrogenase (EC 1.1.1.205). Genes: guaB (C5Y96_21570, A0A2S8F1N2), guaB (C5Y83_12220, A0A2S8FQ23), guaB (C5Y98_04675, A0A2S8G8W9), guaB (C5Y93_00265, A0A2S8GUQ9)
  IMP + NAD(+) + H2O = XMP + NADH + H(+) [RHEA:11708]
